MAP3K1
Organism: Homo sapiens

Predicted complexes listed under this subunit:
1. ZNF14, ZNF142, MAP3K1, ZNF485, ZNF420, PURG [hu.MAP3]
2. ZNF732, ZNF14, ZNF142, MAP3K1, ZNF485, PURG [hu.MAP3]
3. ZNF14, ZNF142, MAP3K1, ZNF485, FAM111A, PURG [hu.MAP3]
4. ZNF14, ZNF28, ZNF142, MAP3K1, ZNF485, ZNF420, PURG [hu.MAP3]